Lipoate biosynthesis in Devosia A16

Genome GCF_001402915.1 (Alphaproteobacteria); 2 of 3 orthologous groups present.

- LipA, Lipoate synthase (COG0320; EC 2.8.1.8): APS40_RS22200 (WP_055049114.1, 318 aa)
- LipB, Lipoate-protein ligase B (COG0321; EC 2.3.1.181): APS40_RS22360 (WP_082434600.1, 248 aa)
Not found in this genome: LplA (COG0095)
